Organism: Actinidia chinensis
Source: MapMan bin assignment (PLAZA 5.0)

Ferrochelatase (4):
Actinidia01199, Actinidia19953, Actinidia30304, Actinidia36587

Oxygenase (3):
Actinidia15257, Actinidia21985, Actinidia40473

Phytochromobilin synthase (1):
Actinidia16359

MapMan bin: Coenzyme metabolism > tetrapyrrol biosynthesis > heme biosynthesis and modification
Identifier: 7.12.5
Parent bin: Coenzyme metabolism > tetrapyrrol biosynthesis
Child terms with annotated genes: Coenzyme metabolism > tetrapyrrol biosynthesis > heme biosynthesis and modification > ferrochelatase (4); Coenzyme metabolism > tetrapyrrol biosynthesis > heme biosynthesis and modification > heme oxygenase (3); Coenzyme metabolism > tetrapyrrol biosynthesis > heme biosynthesis and modification > phytochromobilin synthase (1)
